Organism: Diaminobutyricimonas aerilata. Proteins placed by automatic annotation (unreviewed entries).

Sub-pathway: L-histidine from 5-phospho-alpha-D-ribose 1-diphosphate
Step 1 of 9: ATP phosphoribosyltransferase (EC 2.4.2.17). Genes: hisG (CLV46_1837, A0A2M9CK56)
  1-(5-phospho-beta-D-ribosyl)-ATP + diphosphate = 5-phospho-alpha-D-ribose 1-diphosphate + ATP [RHEA:18473]
Step 2 of 9: phosphoribosyl-ATP diphosphatase (EC 3.6.1.31). Genes: hisE (CLV46_1838, A0A2M9CK51)
  1-(5-phospho-beta-D-ribosyl)-ATP + H2O = 1-(5-phospho-beta-D-ribosyl)-5'-AMP + diphosphate + H(+) [RHEA:22828]
Step 3 of 9: phosphoribosyl-AMP cyclohydrolase (EC 3.5.4.19); phosphoribosyl-ATP diphosphatase (EC 3.6.1.31). Genes: hisI (CLV46_1835, A0A2M9CK63)
  1-(5-phospho-beta-D-ribosyl)-5'-AMP + H2O = 1-(5-phospho-beta-D-ribosyl)-5-[(5-phospho-beta-D-ribosylamino)methylideneamino]imidazole-4-carboxamide [RHEA:20049]
  1-(5-phospho-beta-D-ribosyl)-ATP + H2O = 1-(5-phospho-beta-D-ribosyl)-5'-AMP + diphosphate + H(+) [RHEA:22828]
Step 4 of 9: 1-(5-phosphoribosyl)-5-[(5-phosphoribosylamino)methylideneamino]imidazole-4-carboxamide isomerase (EC 5.3.1.16). Genes: hisA (CLV46_2067, A0A2M9CKR3)
  1-(5-phospho-beta-D-ribosyl)-5-[(5-phospho-beta-D-ribosylamino)methylideneamino]imidazole-4-carboxamide = 5-[(5-phospho-1-deoxy-D-ribulos-1-ylimino)methylamino]-1-(5-phospho-beta-D-ribosyl)imidazole-4-carboxamide [RHEA:15469]
Step 5 of 9: imidazole glycerol-phosphate synthase (EC 4.3.2.10). Genes: hisF (CLV46_1836, A0A2M9CK50)
  5-[(5-phospho-1-deoxy-D-ribulos-1-ylimino)methylamino]-1-(5-phospho-beta-D-ribosyl)imidazole-4-carboxamide + L-glutamine = D-erythro-1-(imidazol-4-yl)glycerol 3-phosphate + 5-amino-1-(5-phospho-beta-D-ribosyl)imidazole-4-carboxamide + L-glutamate + H(+) [RHEA:24793]
Step 5 of 9: imidazole glycerol-phosphate synthase (EC 4.3.2.10); glutaminase (EC 3.5.1.2). Genes: hisH (CLV46_2068, A0A2M9CKR9)
  5-[(5-phospho-1-deoxy-D-ribulos-1-ylimino)methylamino]-1-(5-phospho-beta-D-ribosyl)imidazole-4-carboxamide + L-glutamine = D-erythro-1-(imidazol-4-yl)glycerol 3-phosphate + 5-amino-1-(5-phospho-beta-D-ribosyl)imidazole-4-carboxamide + L-glutamate + H(+) [RHEA:24793]
  L-glutamine + H2O = L-glutamate + NH4(+) [RHEA:15889]
Step 6 of 9: imidazoleglycerol-phosphate dehydratase (EC 4.2.1.19). Genes: hisB (CLV46_2069, A0A2M9CKT1)
  D-erythro-1-(imidazol-4-yl)glycerol 3-phosphate = 3-(imidazol-4-yl)-2-oxopropyl phosphate + H2O [RHEA:11040]
Step 7 of 9: histidinol-phosphate transaminase (EC 2.6.1.9). Genes: hisC (CLV46_2070, A0A2M9CKT9)
  L-histidinol phosphate + 2-oxoglutarate = 3-(imidazol-4-yl)-2-oxopropyl phosphate + L-glutamate [RHEA:23744]
Step 8 of 9: histidinol-phosphatase (EC 3.1.3.15). Genes: CLV46_2371 (A0A2M9CLL5)
  L-histidinol phosphate + H2O = L-histidinol + phosphate [RHEA:14465]
Step 9 of 9: histidinol dehydrogenase (EC 1.1.1.23). Genes: hisD (CLV46_1945, A0A2M9CKE5)
  L-histidinol + 2 NAD(+) + H2O = L-histidine + 2 NADH + 3 H(+) [RHEA:20641]

Pathway: L-histidine biosynthesis (amino-acid biosynthesis) in Diaminobutyricimonas aerilata.
